L-cysteine biosynthesis in Xanthomonas campestris pv. campestris str. ATCC 33913

Class: Amino-acid biosynthesis. Proteins placed by automatic annotation (unreviewed entries).

Sub-pathway: L-cysteine from L-serine
Step 2 of 2: cysteine synthase (EC 2.5.1.47). Genes: cysK (XCC3182, Q8P600)
  O-acetyl-L-serine + hydrogen sulfide = L-cysteine + acetate [RHEA:14829]
